Organism: Pseudolactococcus hodotermopsidis. Proteins placed by automatic annotation (unreviewed entries).

Sub-pathway: L-leucine from 3-methyl-2-oxobutanoate
Step 1 of 4: 2-isopropylmalate synthase (EC 2.3.3.13). Genes: leuA (Hs30E_17010, A0A6A0BCM3)
  3-methyl-2-oxobutanoate + acetyl-CoA + H2O = (2S)-2-isopropylmalate + CoA + H(+) [RHEA:21524]
Step 2 of 4: 3-isopropylmalate dehydratase (EC 4.2.1.33). Genes: leuD (Hs30E_16970, A0A6A0BEC8), leuC (Hs30E_16980, A0A6A0BH73)
  (2R,3S)-3-isopropylmalate = (2S)-2-isopropylmalate [RHEA:32287]
Step 3 of 4: 3-isopropylmalate dehydrogenase (EC 1.1.1.85). Genes: leuB (Hs30E_16990, A0A6A0BFM3)
  (2R,3S)-3-isopropylmalate + NAD(+) = 4-methyl-2-oxopentanoate + CO2 + NADH [RHEA:32271]
Step 4 of 4: branched-chain-amino-acid transaminase (EC 2.6.1.42). Genes: ilvE (Hs30E_05310, A0A6A0B971)
  L-valine + 2-oxoglutarate = 3-methyl-2-oxobutanoate + L-glutamate [RHEA:24813]
  L-leucine + 2-oxoglutarate = 4-methyl-2-oxopentanoate + L-glutamate [RHEA:18321]
  L-isoleucine + 2-oxoglutarate = (S)-3-methyl-2-oxopentanoate + L-glutamate [RHEA:24801]

Pathway: L-leucine biosynthesis (amino-acid biosynthesis) in Pseudolactococcus hodotermopsidis.
